A KEGG organism pathway
Organism: Glutamicibacter ectropisis (Prokaryotes > Bacteria > Actinomycetota > Glutamicibacter)
Genes are placed on KEGG's reference pathway by orthology. The organism may not use every step.
Only part of this genome's gene assignments is listed here.

## Reaction sequence 1 (genes listed for only part of it)
(1) L-Glutamate => L-Glutamyl 5-phosphate. ATP + L-Glutamate <=> ADP + L-Glutamyl 5-phosphate (R00239, EC 2.7.2.11). Catalysed by glutamate 5-kinase: proB (QMQ05_08945).
(2) L-Glutamyl 5-phosphate => L-Glutamate 5-semialdehyde. Reaction R03313.
(3) L-Glutamate 5-semialdehyde <=> (S)-1-Pyrroline-5-carboxylate. L-Glutamate 5-semialdehyde <=> (S)-1-Pyrroline-5-carboxylate + H2O (R03314). Non-enzymatic.
(4) (S)-1-Pyrroline-5-carboxylate <=> L-Proline. L-Proline + NADP+ <=> (S)-1-Pyrroline-5-carboxylate + NADPH + H+ (R01251, EC 1.5.1.2). Catalysed by pyrroline-5-carboxylate reductase: proC (QMQ05_12245).

## Further reactions
* N4-Acetylaminobutanal => 4-Acetamidobutanoate. N4-Acetylaminobutanal + NAD+ + H2O <=> 4-Acetamidobutanoate + NADH + H+ (R05050, EC 1.2.1.3). Catalysed by aldehyde dehydrogenase (NAD+): QMQ05_00370.
* (S)-1-Pyrroline-5-carboxylate <=> L-Proline. L-Proline + NAD+ <=> (S)-1-Pyrroline-5-carboxylate + NADH + H+ (R01248, EC 1.5.1.2). Catalysed by pyrroline-5-carboxylate reductase: proC.
* 4-Guanidinobutanamide => 4-Guanidinobutanoate. 4-Guanidinobutanamide + H2O <=> 4-Guanidinobutanoate + Ammonia (R03180, EC 3.5.1.4). Catalysed by amidase: QMQ05_00415.
* 4-Aminobutyraldehyde => 4-Aminobutanoate. 4-Aminobutyraldehyde + NADP+ + H2O <=> 4-Aminobutanoate + NADPH + H+ (R01986, EC 1.2.1.3). Catalysed by aldehyde dehydrogenase (NAD+): QMQ05_00370.
* 4-Aminobutyraldehyde => 4-Aminobutanoate. 4-Aminobutyraldehyde + NAD+ + H2O <=> 4-Aminobutanoate + NADH + H+ (R02549, EC 1.2.1.3). Catalysed by aldehyde dehydrogenase (NAD+): QMQ05_00370.
* L-1-Pyrroline-3-hydroxy-5-carboxylate => Hydroxyproline. Hydroxyproline + NAD+ <=> L-1-Pyrroline-3-hydroxy-5-carboxylate + NADH + H+ (R03291, EC 1.5.1.2). Catalysed by pyrroline-5-carboxylate reductase: proC.
* L-1-Pyrroline-3-hydroxy-5-carboxylate => Hydroxyproline. Hydroxyproline + NADP+ <=> L-1-Pyrroline-3-hydroxy-5-carboxylate + NADPH + H+ (R03293, EC 1.5.1.2). Catalysed by pyrroline-5-carboxylate reductase: proC.

## Other genes on the map
* speB (QMQ05_02945): guanidinobutyrase / D-arginase [K25365; EC 3.5.3.7, 3.5.3.10]

The pathway described above: Arginine and proline metabolism - Glutamicibacter ectropisis
KEGG pathway gey00330
Class: Metabolism > Amino acid metabolism

## Modules complete in this genome
* Proline biosynthesis, glutamate => proline (M00015)
